Organism: Oceanobacillus bengalensis. Proteins placed by automatic annotation (unreviewed entries).

Sub-pathway: L-leucine from 3-methyl-2-oxobutanoate
Step 1 of 4: 2-isopropylmalate synthase (EC 2.3.3.13). Genes: leuA (D8M05_06825, A0A494Z2A3)
  3-methyl-2-oxobutanoate + acetyl-CoA + H2O = (2S)-2-isopropylmalate + CoA + H(+) [RHEA:21524]
Step 2 of 4: 3-isopropylmalate dehydratase (EC 4.2.1.33). Genes: leuC (D8M05_06815, A0A494Z254), leuD (D8M05_06810, A0A494Z269)
  (2R,3S)-3-isopropylmalate = (2S)-2-isopropylmalate [RHEA:32287]
Step 3 of 4: 3-isopropylmalate dehydrogenase (EC 1.1.1.85). Genes: leuB (D8M05_06820, A0A494Z276)
  (2R,3S)-3-isopropylmalate + NAD(+) = 4-methyl-2-oxopentanoate + CO2 + NADH [RHEA:32271]
Step 4 of 4: branched-chain-amino-acid transaminase (EC 2.6.1.42). Genes: D8M05_06870 (A0A494Z283)
  L-isoleucine + 2-oxoglutarate = (S)-3-methyl-2-oxopentanoate + L-glutamate [RHEA:24801]
  L-valine + 2-oxoglutarate = 3-methyl-2-oxobutanoate + L-glutamate [RHEA:24813]
  L-leucine + 2-oxoglutarate = 4-methyl-2-oxopentanoate + L-glutamate [RHEA:18321]

Pathway: L-leucine biosynthesis (amino-acid biosynthesis) in Oceanobacillus bengalensis.
